Phosphatidylcholine biosynthesis in Leersia perrieri

Class: Phospholipid metabolism. Proteins placed by automatic annotation (unreviewed entries).

Member: phosphatidyl-N-methylethanolamine N-methyltransferase (EC 2.1.1.71). Genes: LPERR02G19430 (A0A0D9VI81)
  a 1,2-diacyl-sn-glycero-3-phospho-N-methylethanolamine + S-adenosyl-L-methionine = a 1,2-diacyl-sn-glycero-3-phospho-N,N-dimethylethanolamine + S-adenosyl-L-homocysteine + H(+) [RHEA:32735]
  a 1,2-diacyl-sn-glycero-3-phospho-N,N-dimethylethanolamine + S-adenosyl-L-methionine = a 1,2-diacyl-sn-glycero-3-phosphocholine + S-adenosyl-L-homocysteine + H(+) [RHEA:32739]
